UDP-N-acetyl-alpha-D-glucosamine biosynthesis in Lachnellula occidentalis

Class: Nucleotide-sugar biosynthesis. Proteins placed by automatic annotation (unreviewed entries).

Sub-pathway: N-acetyl-alpha-D-glucosamine 1-phosphate from alpha-D-glucosamine 6-phosphate (route I)
Step 1 of 2: glucosamine-phosphate N-acetyltransferase (EC 2.3.1.4). Genes: GNA1_1 (LOCC1_G008105, A0A8H8RKP1), gna1 (LOCC1_G005462, A0A8H8UA43), GNA1_0 (LOCC1_G002022, A0A8H8UJE4)
  D-glucosamine 6-phosphate + acetyl-CoA = N-acetyl-D-glucosamine 6-phosphate + CoA + H(+) [RHEA:10292]
Step 2 of 2: phosphoacetylglucosamine mutase (EC 5.4.2.3). Genes: AGM1 (LOCC1_G002454, A0A8H8S7E8)
  N-acetyl-alpha-D-glucosamine 1-phosphate = N-acetyl-D-glucosamine 6-phosphate [RHEA:23804]

Sub-pathway: alpha-D-glucosamine 6-phosphate from D-fructose 6-phosphate
Step 1 of 1: glutamine--fructose-6-phosphate transaminase (isomerizing) (EC 2.6.1.16). Genes: GFA1 (LOCC1_G004394, A0A8H8RY71)
  D-fructose 6-phosphate + L-glutamine = D-glucosamine 6-phosphate + L-glutamate [RHEA:13237]

Not placed at a step:
Other members. Genes: LOCC1_G005229 (A0A8H8S4Q6)
